Pathway: mTOR signaling pathway - Gavia stellata (red-throated loon)
KEGG pathway gste04150
Organism: Gavia stellata (red-throated loon) (Eukaryotes > Animals > Birds > other Neoaves)
Projected from a reference pathway through KEGG orthologs, so not all of it need apply to this organism.
Only part of this genome's gene assignments is listed here.
Class: Environmental Information Processing > Signal transduction

[Interactions and regulation (reference wiring, genes placed by orthology)]
Key: -> activation, -| inhibition, => induced expression, =| repressed expression, --- binding, -+- dissociation, ..> indirect effect, -/- lost interaction, ... state change.
MIOS group (MIOS, CEP192, WDR24, WDR59, SEC13) -| DEPDC5/NPRL2/NPRL3
DEPDC5/NPRL2/NPRL3 -| 104262590 [RRAGA_B]
104262590 [RRAGA_B] --- RRAGD/RRAGC
AMP -> PRKAA2/PRKAA1
PRKAA2/PRKAA1 -> the complex of TSC1/TSC2 + TBC1D7 (phosphorylation)
PRKAA2/PRKAA1 -| MTOR (phosphorylation)
the complex of TSC1/TSC2 + TBC1D7 -| RHEB
RHEB -> MTOR
MTOR --- MLST8; TELO2; RPTOR; TTI1
MTOR -> CLIP1; GRB10; LPIN3/LPIN2/LPIN1; RPS6KB1 (phosphorylation)
MTOR -| ULK1/ULK2; EIF4EBP1 (phosphorylation)
TELO2 --- TTI1
EIF4EBP1 -| EIF4E/EIF4E2
RPS6KB1 -> RPS6 (phosphorylation)
the complex of STK11 + STRADA/STRADB + CAB39/CAB39L -> PRKAA2/PRKAA1 (phosphorylation)
SLC38A9 -> LAMTOR3/LAMTOR5
LAMTOR3/LAMTOR5 -> the complex of 104262590 [RRAGA_B] + RRAGD/RRAGC
the complex of 104262590 [RRAGA_B] + RRAGD/RRAGC -> MTOR
ATP6V1A group (ATP6V1A, ATP6V1B2, ATP6V1C2, ATP6V1C1, ATP6V1D, ATP6V1E1, ATP6V1G1, ATP6V1G3, ATP6V1H) -> LAMTOR3/LAMTOR5
FNIP1/FNIP2 --- FLCN
the complex of FLCN + FNIP1/FNIP2 -> the complex of 104262590 [RRAGA_B] + RRAGD/RRAGC
SKP2 -| 104262590 [RRAGA_B] (ubiquitination)
WNT2B group (WNT2B, WNT4, WNT7B, WNT7A, WNT9A, WNT11, WNT16, 104260197 [WNT9], 104254956 [WNT11]) -> the complex of FZD2 group (FZD2, FZD3, FZD4, FZD5, FZD6, FZD10, 104254350 [FZD1_7]) + LRP6
the complex of FZD2 group + LRP6 -> DVL1/DVL3
DVL1/DVL3 -| GSK3B
GSK3B -> the complex of TSC1/TSC2 + TBC1D7 (phosphorylation)
FZD2 group --- LRP6
104256345 [TNFRSF1A] -> IKBKB
IKBKB -| the complex of TSC1/TSC2 + TBC1D7 (phosphorylation)
DEPTOR -| MTOR
PTEN -| Phosphatidylinositol-3,4,5-trisphosphate (phosphorylation)
Phosphatidylinositol-3,4,5-trisphosphate -> PDPK1
PDPK1 -> AKT3/AKT1/AKT2 (phosphorylation)
AKT3/AKT1/AKT2 -> CHUK
AKT3/AKT1/AKT2 -| the complex of TSC1/TSC2 + TBC1D7 (phosphorylation)
CHUK -> MTOR (phosphorylation)
MTOR --- RICTOR
MTOR -> RHOA; PRKCA; SGK1 (phosphorylation)
RICTOR --- MAPKAP1
IGF1/INS/104256042 [IGF1] -> IGF1R/INSR
IGF1R/INSR -> GRB2
GRB2 -> SOS2/SOS1
SOS2/SOS1 -> HRAS/KRAS/NRAS
HRAS/KRAS/NRAS -> BRAF/RAF1
BRAF/RAF1 -> MAP2K1/MAP2K2 (phosphorylation)
MAP2K1/MAP2K2 -> MAPK1 (phosphorylation)
MAPK1 -> RPS6KA6 group (RPS6KA6, RPS6KA3, RPS6KA2, RPS6KA1) (phosphorylation)
MAPK1 -| the complex of TSC1/TSC2 + TBC1D7 (phosphorylation)
RPS6KA6 group -| the complex of TSC1/TSC2 + TBC1D7 (phosphorylation)
GRB10 -| IGF1R/INSR
PIK3CD group (PIK3CD, PIK3CB, PIK3CA, PIK3R1, PIK3R3, PIK3R2) -> Phosphatidylinositol-3,4,5-trisphosphate
PIK3CD group -> MTOR (phosphorylation)

[Genes]
WNT2B (104257464): wingless-type MMTV integration site family, member 2 [K00182]
WNT4 (104254940): wingless-type MMTV integration site family, member 4 [K00408]
WNT7B (104261192): wingless-type MMTV integration site family, member 7 [K00572]
WNT7A (104263926): wingless-type MMTV integration site family, member 7 [K00572]
PIK3CD (104258937): LOW QUALITY PROTEIN: phosphatidylinositol 4,5-bisphosphate 3-kinase catalytic subunit delta isoform [K00922; EC 2.7.1.153]
PIK3CB (104260572): phosphatidylinositol 4,5-bisphosphate 3-kinase catalytic subunit beta isoform isoform X1 [K00922; EC 2.7.1.153]
PIK3CA (104261063): LOW QUALITY PROTEIN: phosphatidylinositol 4,5-bisphosphate 3-kinase catalytic subunit alpha isoform [K00922; EC 2.7.1.153]
104260197: wingless-type MMTV integration site family, member 9 [K01064]
WNT9A (104261095): wingless-type MMTV integration site family, member 9 [K01064]
PTEN (104263114): phosphatidylinositol-3,4,5-trisphosphate 3-phosphatase and dual-specificity protein phosphatase PTEN [K01110; EC 3.1.3.16, 3.1.3.48, 3.1.3.67]
104254956: wingless-type MMTV integration site family, member 11 [K01384]
WNT11 (104260417): wingless-type MMTV integration site family, member 11 [K01384]
WNT16 (104257268): wingless-type MMTV integration site family, member 16 [K01558]
ATP6V1H (104251466): V-type H+-transporting ATPase subunit H [K02144]
ATP6V1A (104252747): V-type H+-transporting ATPase subunit A [K02145; EC 7.1.2.2]
ATP6V1B2 (104263052): V-type proton ATPase subunit B, brain isoform [K02147]
ATP6V1C2 (104256900): V-type H+-transporting ATPase subunit C [K02148]
ATP6V1C1 (104258618): V-type H+-transporting ATPase subunit C [K02148]
ATP6V1D (104257577): V-type H+-transporting ATPase subunit D [K02149]
ATP6V1E1 (104261475): V-type H+-transporting ATPase subunit E [K02150]
ATP6V1G1 (104256541): V-type H+-transporting ATPase subunit G [K02152]
ATP6V1G3 (104261175): V-type H+-transporting ATPase subunit G [K02152]
FZD2 (104262758): frizzled 2 [K02235]
FZD3 (104254642): frizzled 3 [K02329]
DVL1 (104251796): segment polarity protein dishevelled [K02353]
DVL3 (104254635): segment polarity protein dishevelled [K02353]
FZD4 (104257811): frizzled 4 [K02354]
FZD5 (104262284): frizzled 5/8 [K02375]
FZD6 (104258591): frizzled 6 [K02376]
104254350: frizzled 1/7 [K02432]
PIK3R1 (104257515): phosphatidylinositol 3-kinase regulatory subunit alpha isoform X1 [K02649]
PIK3R3 (104259647): LOW QUALITY PROTEIN: phosphatidylinositol 3-kinase regulatory subunit gamma [K02649]
PIK3R2 (104262659): phosphatidylinositol 3-kinase regulatory subunit beta-like [K02649]
PRKCA (104258457): protein kinase C alpha type [K02677; EC 2.7.11.13]
HRAS (104254756): GTPase HRas [K02833]
FZD10 (104261820): frizzled 9/10 [K02842]
RPS6 (104264523): small subunit ribosomal protein S6e [K02991]
LRP6 (104260346): low density lipoprotein receptor-related protein 5/6 [K03068]
GSK3B (104263022): glycogen synthase kinase-3 beta [K03083; EC 2.7.11.26]
SOS2 (104255919): son of sevenless [K03099]
SOS1 (104256098): son of sevenless [K03099]
104256345: tumor necrosis factor receptor superfamily member 1A-like [K03158]
EIF4E (104252133): translation initiation factor 4E [K03259]
EIF4E2 (104255622): translation initiation factor 4E [K03259]
SKP2 (104251056): F-box and leucine-rich repeat protein 1 (S-phase kinase-associated protein 2) [K03875]
GRB2 (104255662): growth factor receptor-bound protein 2 [K04364]
BRAF (104254888): serine/threonine-protein kinase B-raf [K04365; EC 2.7.11.1]
RAF1 (104251683): RAF proto-oncogene serine/threonine-protein kinase-like [K04366; EC 2.7.11.1]
MAP2K1 (104257768): dual specificity mitogen-activated protein kinase kinase 1 [K04368; EC 2.7.12.2]
MAP2K2 (104257187): dual specificity mitogen-activated protein kinase kinase 2 [K04369; EC 2.7.12.2]
LAMTOR3 (104261122): ragulator complex protein LAMTOR3 [K04370]
MAPK1 (104265038): mitogen-activated protein kinase 1 [K04371; EC 2.7.11.24]
RPS6KA6 (104256115): ribosomal protein S6 kinase alpha-6 [K04373; EC 2.7.11.1]
RPS6KA3 (104256619): ribosomal protein S6 kinase alpha-3 [K04373; EC 2.7.11.1]
RPS6KA2 (104259127): ribosomal protein S6 kinase alpha-2 [K04373; EC 2.7.11.1]
RPS6KA1 (104261126): LOW QUALITY PROTEIN: ribosomal protein S6 kinase alpha-1 [K04373; EC 2.7.11.1]
AKT3 (104251128): RAC-gamma serine/threonine-protein kinase [K04456; EC 2.7.11.1]
AKT1 (104253346): RAC-alpha serine/threonine-protein kinase [K04456; EC 2.7.11.1]
AKT2 (104263412): RAC-beta serine/threonine-protein kinase [K04456; EC 2.7.11.1]
CHUK (104260485): inhibitor of nuclear factor kappa-B kinase subunit alpha [K04467; EC 2.7.11.10]
RHOA (104261228): transforming protein RhoA [K04513]
INS (104256001): insulin [K04526]
INSR (104259893): insulin receptor [K04527; EC 2.7.10.1]
RPS6KB1 (104251173): ribosomal protein S6 kinase beta-1 isoform X1 [K04688; EC 2.7.11.1]
IGF1R (104263004): insulin-like growth factor 1 receptor [K05087; EC 2.7.10.1]
104256042: insulin-like growth factor I [K05459]
IGF1 (104258565): LOW QUALITY PROTEIN: insulin-like growth factor I [K05459]
PDPK1 (104254735): 3-phosphoinositide-dependent protein kinase 1 [K06276; EC 2.7.11.1]
PRKAA2 (104250291): 5'-AMP-activated protein kinase catalytic subunit alpha-2 [K07198; EC 2.7.11.31]
PRKAA1 (104253423): 5'-AMP-activated protein kinase catalytic subunit alpha-1 [K07198; EC 2.7.11.31]
MTOR (104256593): LOW QUALITY PROTEIN: serine/threonine-protein kinase mTOR [K07203; EC 2.7.11.1]
RPTOR (104263786): regulatory associated protein of mTOR [K07204]
EIF4EBP1 (104262205): eukaryotic translation initiation factor 4E binding protein 1 [K07205]
TSC1 (104265045): tuberous sclerosis 1 [K07206]
TSC2 (104257503): tuberous sclerosis 2 [K07207]
RHEB (104264449): Ras homolog enriched in brain [K07208]
IKBKB (104250915): inhibitor of nuclear factor kappa-B kinase subunit beta [K07209; EC 2.7.11.10]
STK11 (104256871): serine/threonine-protein kinase STK11 [K07298; EC 2.7.11.1]
KRAS (104250297): GTPase HRas [K07827]
NRAS (104260191): GTPase NRas [K07828]
MLST8 (104261490): target of rapamycin complex subunit LST8 [K08266]
RICTOR (104259713): rapamycin-insensitive companion of mTOR [K08267]
ULK2 (104258349): serine/threonine-protein kinase ULK2 [K08269; EC 2.7.11.1]
STRADA (104253538): STE20-related kinase adapter protein alpha [K08271]
CAB39 (104254034): calcium binding protein 39 [K08272]
CAB39L (104263413): calcium binding protein 39 [K08272]
FLCN (104251508): folliculin [K09594]
CLIP1 (104250255): CAP-Gly domain-containing linker protein 1 [K10421]
TELO2 (104257784): telomere length regulation protein TEL2 homolog [K11137]
SGK1 (104264026): LOW QUALITY PROTEIN: serine/threonine-protein kinase Sgk1 [K13302; EC 2.7.11.1]
SLC7A5 (104259586): solute carrier family 7 (L-type amino acid transporter), member 5 [K13780]
SEC13 (104252188): protein transport protein SEC13 [K14004]
CEP192 (104251288): nucleoporin SEH1 [K14299]
SLC38A9 (104251530): solute carrier family 38 (sodium-coupled neutral amino acid transporter), member 9 [K14995]
LPIN3 (104254989): phosphatidate phosphatase LPIN [K15728; EC 3.1.3.4]
LPIN2 (104258584): phosphatidate phosphatase LPIN [K15728; EC 3.1.3.4]
LPIN1 (104259828): phosphatidate phosphatase LPIN [K15728; EC 3.1.3.4]
104262590: Ras-related GTP-binding protein A/B [K16185]
RRAGD (104250768): Ras-related GTP-binding protein C/D [K16186]
RRAGC (104251864): Ras-related GTP-binding protein C/D [K16186]
LAMTOR5 (104255480): ragulator complex protein LAMTOR5 [K16344]
STRADB (104251874): STE20-related kinase adapter protein beta [K17532]
GRB10 (104255341): growth factor receptor-bound protein 10 [K20064]
TBC1D7 (104262771): TBC1 domain family member 7 [K20396]
FNIP1 (104264773): folliculin-interacting protein 1 [K20400]
FNIP2 (104263030): folliculin-interacting protein 2 [K20401]
DEPTOR (104255896): DEP domain-containing mTOR-interacting protein [K20402]
TTI1 (104264266): TELO2-interacting protein 1 homolog [K20403]
DEPDC5 (104254281): SEA/GATOR complex protein SEA1/DEPDC5 [K20404]
NPRL2 (104254936): nitrogen permease regulator 2 [K20405]
NPRL3 (104259172): nitrogen permease regulator 3 [K20406]
MIOS (104251355): SEA/GATOR complex protein SEA4/MIOS [K20407]
WDR24 (104258228): SEA/GATOR complex protein SEA2/WDR24 [K20408]
WDR59 (104250603): SEA/GATOR complex protein SEA3/WDR59 [K20409]
MAPKAP1 (104260767): target of rapamycin complex 2 subunit MAPKAP1/AVO1 [K20410]
ULK1 (104255088): LOW QUALITY PROTEIN: serine/threonine-protein kinase ULK1 [K21357; EC 2.7.11.1]
CASTOR2 (104252144): cytosolic arginine sensor for mTORC1 subunit 2 [K23081]
